MapMan bin: DNA damage response > nucleotide excision repair (NER) > multi-functional TFIIh complex > CAK kinase module
Species: Marchantia polymorpha
Database: MapMan bin assignment (PLAZA 5.0)
Identifier: 14.6.3.1
Parent bin: DNA damage response > nucleotide excision repair (NER) > multi-functional TFIIh complex
Child terms with annotated genes: DNA damage response > nucleotide excision repair (NER) > multi-functional TFIIh complex > CAK kinase module > scaffolding subunit TFB3 (1); DNA damage response > nucleotide excision repair (NER) > multi-functional TFIIh complex > CAK kinase module > cyclin subunit (2); DNA damage response > nucleotide excision repair (NER) > multi-functional TFIIh complex > CAK kinase module > cyclin-dependent kinase subunit (1)

DNA damage response > nucleotide excision repair (NER) > multi-functional TFIIh complex > CAK kinase module > scaffolding subunit TFB3 (1):
Mapoly0025s0086

DNA damage response > nucleotide excision repair (NER) > multi-functional TFIIh complex > CAK kinase module > cyclin subunit (2):
Mapoly0138s0006, Mapoly0001s0195

DNA damage response > nucleotide excision repair (NER) > multi-functional TFIIh complex > CAK kinase module > cyclin-dependent kinase subunit (1):
- Mapoly0063s0076
